NAD metabolism in Aneurinibacillus aneurinilyticus ATCC 12856
Subsystem of AGORA2 Aneurinibacillus aneurinilyticus ATCC 12856, a genome-scale metabolic model of Aneurinibacillus aneurinilyticus ATCC 12856, version 2.01. It holds 15 reactions and 16 genes.

1. L-aspartate oxidase, EC 1.4.3.16
   L-aspartate + H2O + O2 => Hydrogen peroxide + Ammonium + Oxaloacetate  (cytosol)
   Genes: g.216026.CDS.2400

2. L-aspartate oxidase, EC 1.4.3.16
   L-aspartate + O2 => Hydrogen peroxide + H+ + Iminoaspartate  (cytosol)
   Genes: g.216026.CDS.2400

3. quinolinate synthase, EC 4.1.99.-
   Dihydroxyacetone phosphate + Iminoaspartate => 2 H2O + phosphate + quinolinate(2-)  (cytosol)
   Genes: g.216026.CDS.2910

4. Nicotinate-Nucleotide Diphosphorylase (Carboxylating), EC 2.4.2.19
   2 H+ + 5-Phospho-alpha-D-ribose 1-diphosphate + quinolinate(2-) => CO2 + Nicotinate D-ribonucleotide + Diphosphate  (cytosol)
   Genes: g.216026.CDS.2495 or g.216026.CDS.2469

5. Nicotinate-Nucleotide Adenylyltransferase, EC 2.7.7.1, 2.7.7.18
   ATP + H+ + Nicotinate D-ribonucleotide => Deamino-NAD+ + Diphosphate  (cytosol)
   Genes: (g.216026.CDS.3219 or g.216026.CDS.3195) or (g.216026.CDS.3195 or g.216026.CDS.3219)

6. NAD synthase (nh3), EC 6.3.1.5, 6.3.5.1
   ATP + Deamino-NAD+ + Ammonium => AMP + H+ + NAD+ + Diphosphate  (cytosol)
   Genes: g.216026.CDS.5006

7. Nicotinate-nucleotide dimethylbenzimidazole phosphoribosyltransferase, EC 2.4.2.21
   5,6-Dimethylbenzimidazole + Nicotinate D-ribonucleotide => N1-(5-Phospho-alpha-D-ribosyl)-5,6-dimethylbenzimidazole + H+ + Nicotinate  (cytosol)
   Genes: g.216026.CDS.3684

8. NAPRTase, EC 2.4.2.11
   H+ + Nicotinate + 5-Phospho-alpha-D-ribose 1-diphosphate => Nicotinate D-ribonucleotide + Diphosphate  (cytosol)
   Genes: g.216026.CDS.3430 or g.216026.CDS.3622

9. nucleotide phosphatase, EC 2.4.2.1
   H+ + Nicotinate + alpha-D-Ribose 1-phosphate <=> Nicotinate D-ribonucleoside + phosphate  (cytosol)
   Genes: g.216026.CDS.3662 or g.216026.CDS.4963

10. NAD Kinase, EC 2.7.1.23
   ATP + NAD+ => ADP + H+ + NADP+  (cytosol)
   Genes: g.216026.CDS.1396

11. NAD kinase (dTTP), EC 2.7.1.23
   dTTP + NAD+ => dTDP + H+ + NADP+  (cytosol)
   Genes: g.216026.CDS.1396

12. nicotinamide-nucleotide adenylyltransferase, EC 2.7.7.1, 2.7.7.18
   ATP + H+ + NMN => NAD+ + Diphosphate  (cytosol)
   Genes: g.216026.CDS.3195 or g.216026.CDS.3219

13. NMN phosphatase, EC 3.1.3.2
   ADP + H+ + NMN => ATP + N-Ribosylnicotinamide  (cytosol)
   Genes: g.216026.CDS.2183 or g.216026.CDS.2072

14. Purine-Nucleoside Phosphorylase, EC 2.4.2.-, 2.4.2.1
   phosphate + N-Ribosylnicotinamide <=> H+ + Nicotinamide + alpha-D-Ribose 1-phosphate  (cytosol)
   Genes: g.216026.CDS.4963 or g.216026.CDS.3662

15. nicotinamidase, EC 3.5.1.19
   H2O + Nicotinamide => Nicotinate + Ammonium  (cytosol)
   Genes: g.216026.CDS.3895